Ether lipid metabolism - Streptomyces rimosus
KEGG pathway srim00565
Organism: Streptomyces rimosus (Prokaryotes > Bacteria > Actinomycetota > Streptomyces)
The steps and any description are KEGG's general ones. This genome's genes are matched to them by orthology.
Only part of this genome's gene assignments is listed here.
Class: Metabolism > Lipid metabolism

[Reactions]
- O-1-Alk-1-enyl-2-acyl-sn-glycero-3-phosphoethanolamine => 1-Alkenyl-2-acylglycerol. O-1-Alk-1-enyl-2-acyl-sn-glycero-3-phosphoethanolamine + H2O <=> 1-Alkenyl-2-acylglycerol + Ethanolamine phosphate (R07381, EC 3.1.4.3). Catalysed by phospholipase C: CP984_06460, CP984_11610, CP984_38585.
